# Protein homeostasis > proteolysis > metallopeptidase activities > aminopeptidase activities > M18-class aspartyl aminopeptidase (DAP)

Organism: Lotus japonicus
Source: MapMan bin assignment (MapMan store resource 543)

Genes assigned to this bin (2):
- lotjagi1g1v0236300
- lotjagi5g1v0267400

Identifier: 19.4.5.6.2
Parent bin: Protein homeostasis > proteolysis > metallopeptidase activities > aminopeptidase activities
